# Lysine biosynthesis - Salimicrobium sp. PL1-032A
KEGG pathway sapl00300
Organism: Salimicrobium sp. PL1-032A (Prokaryotes > Bacteria > Bacilli > Salimicrobium)
Projected from a reference pathway through KEGG orthologs, so not all of it need apply to this organism.
Only part of this genome's gene assignments is listed here.
Class: Metabolism > Amino acid metabolism

## Lysine biosynthesis, acetyl-DAP pathway, aspartate => lysine (module M00525, complete in this genome)
1) L-Aspartate => 4-Phospho-L-aspartate. ATP + L-Aspartate <=> ADP + 4-Phospho-L-aspartate (R00480, EC 2.7.2.4). Catalysed by aspartate kinase: dapG (U0355_07580).
2) 4-Phospho-L-aspartate => L-Aspartate 4-semialdehyde. L-Aspartate 4-semialdehyde + Orthophosphate + NADP+ <=> 4-Phospho-L-aspartate + NADPH + H+ (R02291, EC 1.2.1.11). Catalysed by aspartate-semialdehyde dehydrogenase: asd (U0355_07585).
3) L-Aspartate 4-semialdehyde => (2S,4S)-4-Hydroxy-2,3,4,5-tetrahydrodipicolinate. L-Aspartate 4-semialdehyde + Pyruvate <=> (2S,4S)-4-Hydroxy-2,3,4,5-tetrahydrodipicolinate + H2O (R10147, EC 4.3.3.7). Catalysed by 4-hydroxy-tetrahydrodipicolinate synthase: dapA (U0355_07575), dapA (U0355_10685).
4) (2S,4S)-4-Hydroxy-2,3,4,5-tetrahydrodipicolinate => 2,3,4,5-Tetrahydrodipicolinate. 2,3,4,5-Tetrahydrodipicolinate + NAD+ + H2O <=> (2S,4S)-4-Hydroxy-2,3,4,5-tetrahydrodipicolinate + NADH + H+ (R04198, EC 1.17.1.8). Catalysed by 4-hydroxy-tetrahydrodipicolinate reductase: dapB (U0355_07055). Alternatively: 2,3,4,5-Tetrahydrodipicolinate + NADP+ + H2O <=> (2S,4S)-4-Hydroxy-2,3,4,5-tetrahydrodipicolinate + NADPH + H+ (R04199, EC 1.17.1.8). Catalysed by 4-hydroxy-tetrahydrodipicolinate reductase: dapB.
5) 2,3,4,5-Tetrahydrodipicolinate => N-Acetyl-L-2-amino-6-oxopimelate. 2,3,4,5-Tetrahydrodipicolinate + Acetyl-CoA + H2O <=> N-Acetyl-L-2-amino-6-oxopimelate + CoA (R04364, EC 2.3.1.89). Catalysed by tetrahydrodipicolinate N-acetyltransferase: dapD (U0355_08370).
6) N-Acetyl-L-2-amino-6-oxopimelate => N6-Acetyl-LL-2,6-diaminoheptanedioate. N6-Acetyl-LL-2,6-diaminoheptanedioate + 2-Oxoglutarate <=> N-Acetyl-L-2-amino-6-oxopimelate + L-Glutamate (R04467, EC 2.6.1.-). Catalysed by aminotransferase: U0355_08405.
7) N6-Acetyl-LL-2,6-diaminoheptanedioate <=> LL-2,6-Diaminoheptanedioate. Reaction R02733.
8) LL-2,6-Diaminoheptanedioate <=> meso-2,6-Diaminoheptanedioate (R02735, EC 5.1.1.7). Catalysed by diaminopimelate epimerase: dapF (U0355_08600).
9) meso-2,6-Diaminoheptanedioate => L-Lysine. meso-2,6-Diaminoheptanedioate <=> L-Lysine + CO2 (R00451, EC 4.1.1.20). Catalysed by diaminopimelate decarboxylase: lysA (U0355_06785).

## Further reactions
meso-2,6-Diaminoheptanedioate => UDP-N-acetylmuramoyl-L-alanyl-gamma-D-glutamyl-meso-2,6-diaminopimelate. ATP + UDP-N-acetylmuramoyl-L-alanyl-D-glutamate + meso-2,6-Diaminoheptanedioate <=> ADP + Orthophosphate + UDP-N-acetylmuramoyl-L-alanyl-gamma-D-glutamyl-meso-2,6-diaminopimelate (R02788, EC 6.3.2.13). Catalysed by UDP-N-acetylmuramoyl-L-alanyl-D-glutamate--2,6-diaminopimelate ligase: U0355_08060.
UDP-N-acetylmuramoyl-L-alanyl-gamma-D-glutamyl-meso-2,6-diaminopimelate => UDP-N-acetylmuramoyl-L-alanyl-D-glutamyl-6-carboxy-L-lysyl-D-alanyl-D-alanine. ATP + UDP-N-acetylmuramoyl-L-alanyl-gamma-D-glutamyl-meso-2,6-diaminopimelate + D-Alanyl-D-alanine <=> ADP + Orthophosphate + UDP-N-acetylmuramoyl-L-alanyl-D-glutamyl-6-carboxy-L-lysyl-D-alanyl-D-alanine (R04617, EC 6.3.2.10). Catalysed by UDP-N-acetylmuramoyl-tripeptide--D-alanyl-D-alanine ligase: murF (U0355_08055).

## Modules complete in this genome
Lysine biosynthesis, acetyl-DAP pathway, aspartate => lysine (M00525)
